EMBL GEMs Gordonia hirsuta DSM 44140 NBRC 16056: Alternate Carbon Metabolism
Organism: Gordonia hirsuta DSM 44140 NBRC 16056
68 reactions and 43 genes.
The model file names no subsystems; reactions are grouped by the subsystem or pathway that their identifiers have in BiGG, VMH, KEGG or MetaCyc, so a group may be only a fragment of its pathway.

1. 3-(3-hydroxy-phenyl)propionate hydroxylase (3HPPPNH), EC 1.14.13.127
   3-(3-hydroxy-phenyl)propionate + H+ + NADH + O2 => 3-(2,3-Dihydroxyphenyl)propanoate + H2O + NAD+  (cytosol)

2. 2,3-dihydroxypheylpropionate 1,2-dioxygenase (HPPPNDO), EC 1.13.11.16
   3-(2,3-Dihydroxyphenyl)propanoate + O2 => H+ + 2-Hydroxy-6-oxonona-2,4-diene-1,9-dioate  (cytosol)

3. 2-hydroxy-6-ketonona-2,4-dienedioic acid hydrolase (HKNDDH), EC 3.7.1.14
   H2O + 2-Hydroxy-6-oxonona-2,4-diene-1,9-dioate => H+ + 2-Oxopent-4-enoate + Succinate  (cytosol)
   Genes: WP_005940597.1

4. 2-oxopent-4-enoate hydratase (OP4ENH), EC 4.2.1.80
   H2O + 2-Oxopent-4-enoate => 4-Hydroxy-2-oxopentanoate  (cytosol)
   Genes: WP_005935239.1

5. 4-hydroxy-2-oxopentanoate aldolase (HOPNTAL), EC 4.1.3.39
   4-Hydroxy-2-oxopentanoate => Acetaldehyde + Pyruvate  (cytosol)
   Genes: WP_005935243.1

6. Aldehyde dehydrogenase (acetaldehyde, NAD) (ALDD2x), EC 1.2.1.5
   Acetaldehyde + H2O + NAD+ => Acetate + 2 H+ + NADH  (cytosol)
   Genes: WP_005936876.1 or WP_005943041.1 or WP_081597817.1

7. Aldehyde dehydrogenase (acetaldehyde, NADP) (ALDD2y), EC 1.2.1.5
   Acetaldehyde + H2O + NADP+ => Acetate + 2 H+ + NADPH  (cytosol)
   Genes: WP_005943041.1 or WP_081597817.1

8. Methylisocitrate lyase (MCITL2), EC 4.1.3.30
   Methylisocitrate <=> Pyruvate + Succinate  (cytosol)
   Genes: WP_005937475.1

9. 5-dehydro-D-gluconate reductase (5DGLCNR), EC 1.1.1.69
   5-Dehydro-D-gluconate + H+ + NADPH <=> D-Gluconate + NADP+  (cytosol)
   Genes: WP_005938424.1

10. N-Acetylneuraminate lyase (ACNML), EC 4.1.3.3
   N-Acetylneuraminate => N-Acetyl-D-mannosamine + Pyruvate  (cytosol)

11. N-acetyl-D-mannosamine kinase (AMANK), EC 2.7.1.60
   N-Acetyl-D-mannosamine + ATP => N-Acetyl-D-mannosamine 6-phosphate + ADP + H+  (cytosol)

12. N-acetylmannosamine 6-phosphate epimerase (AMANAPEr), EC 5.1.3.9
   N-Acetyl-D-mannosamine 6-phosphate <=> N-Acetyl-D-glucosamine 6-phosphate  (cytosol)

13. N-acetylglucosamine-6-phosphate deacetylase (AGDC), EC 3.5.1.25
   N-Acetyl-D-glucosamine 6-phosphate + H2O => Acetate + D-Glucosamine 6-phosphate  (cytosol)
   Genes: WP_005940320.1

14. Glucosamine-6-phosphate deaminase (G6PDA), EC 3.5.99.6
   D-Glucosamine 6-phosphate + H2O => D-Fructose 6-phosphate + Ammonium  (cytosol)
   Genes: WP_005937319.1

15. D-fructose 6-phosphate phosphatase (F6PP)
   D-Fructose 6-phosphate + H2O => D-Fructose + Phosphate  (cytosol)
   Genes: WP_024332733.1

16. Hexokinase (D-fructose:ATP) (HEX7), EC 2.7.1.4
   ATP + D-Fructose => ADP + D-Fructose 6-phosphate + H+  (cytosol)

17. Mannose-6-phosphate isomerase (MAN6PI), EC 5.3.1.8
   D-Mannose 6-phosphate <=> D-Fructose 6-phosphate  (cytosol)
   Genes: WP_005935966.1

18. Alcohol dehydrogenase (methanol) (ALCD1), EC 1.1.1.244
   Methanol + NAD+ <=> Formaldehyde + H+ + NADH  (cytosol)
   Genes: WP_005937806.1 or WP_005942960.1

19. Alcohol dehydrogenase (glycerol) (ALCD19), EC 1.1.1.72
   D-Glyceraldehyde + H+ + NADH <=> Glycerol + NAD+  (cytosol)
   Genes: WP_005936878.1 or WP_005937797.1

20. Glycerol kinase (GLYK), EC 2.7.1.30
   ATP + Glycerol => ADP + Glycerol 3-phosphate + H+  (cytosol)
   Genes: WP_024332789.1

21. Glycerol-3-phosphatase (G3PT), EC 3.1.3.21
   Glycerol 3-phosphate + H2O => Glycerol + Phosphate  (cytosol)
   Genes: WP_024332733.1

22. Alcohol dehydrogenase (butanol) (ALCD4), EC 1.1.1, 1.1.1.-
   NAD+ + Butanol <=> Butanal + H+ + NADH  (cytosol)
   Genes: WP_005937797.1 or WP_005937806.1

23. Aldehyde dehydrogenase (butanal, NAD) (ALDD4)
   Butanal + H2O + NAD+ => Butyrate (n-C4:0) + 2 H+ + NADH  (cytosol)
   Genes: WP_005936876.1

24. Butyraldehyde:ferredoxin oxidoreductase (BUTAFDOR)
   Butanal + H2O + Ferredoxin (oxidized form 4:2) <=> Butyrate (n-C4:0) + 3 H+ + Ferredoxin (reduced form 4:2)  (cytosol)

25. Pyruvate synthase (POR3b)
   2-Oxobutanoate + CoA + Ferredoxin (oxidized form 4:2) <=> CO2 + H+ + Propanoyl-CoA + Ferredoxin (reduced form 4:2)  (cytosol)

26. 3-methyl-2-oxobutanoate dehydrogenase (ferredoxin) (VOR2b)
   3-Methyl-2-oxobutanoate + CoA + Ferredoxin (oxidized form 4:2) <=> CO2 + H+ + Isobutyryl-CoA + Ferredoxin (reduced form 4:2)  (cytosol)

27. 3-methyl-2-oxopentanoate dehydrogenase (ferredoxin) (VOR3b)
   (S)-3-Methyl-2-oxopentanoate + CoA + Ferredoxin (oxidized form 4:2) <=> CO2 + H+ + 2-Methylbutanoyl-CoA + Ferredoxin (reduced form 4:2)  (cytosol)

28. 2-methylcitrate synthase (MCITS), EC 2.3.3.5
   H2O + Oxaloacetate + Propanoyl-CoA => 2-Methylcitrate + CoA + H+  (cytosol)

29. 2-methylcitrate dehydratase (MCITD), EC 4.2.1.79
   2-Methylcitrate => Cis-2-Methylaconitate + H2O  (cytosol)
   Genes: WP_005937472.1

30. 2-methylisocitrate dehydratase (MICITDr), EC 4.2.1.99
   Cis-2-Methylaconitate + H2O <=> Methylisocitrate  (cytosol)

31. Aldehyde dehydrogenase (propanal, NADP) (ALDD3y)
   H2O + NADP+ + Propanal => 2 H+ + NADPH + Propionate (n-C3:0)  (cytosol)
   Genes: WP_005943041.1

32. Acetate-CoA ligase (ADP-forming) (ACCOAL), EC 6.2.1.13
   ATP + CoA + Propionate (n-C3:0) => ADP + Phosphate + Propanoyl-CoA  (cytosol)
   Genes: WP_005939662.1

33. D(-)-tartrate dehydratase (DTARTD), EC 4.2.1.81
   D-tartrate => H2O + Oxaloacetate  (cytosol)
   Genes: WP_005944211.1

34. Fructose-1-phosphate kinase (FRUK), EC 2.7.1.56
   ATP + D-Fructose 1-phosphate => ADP + D-Fructose 1,6-bisphosphate + H+  (cytosol)
   Genes: WP_005942210.1

35. Ketoinositol reductase (INOSR)
   Myo-Inositol + NADP+ <=> H+ + NADPH + 2-Inosose  (cytosol)
   Genes: WP_005940648.1

36. Lactaldehyde dehydrogenase (LCADi), EC 1.2.1.22
   H2O + L-Lactaldehyde + NAD+ => 2 H+ + L-Lactate + NADH  (cytosol)
   Genes: WP_005936876.1 or WP_005936878.1 or WP_005943041.1

37. Lacaldehyde reductase (S-propane-1,2-diol forming) (LCARS), EC 1.1.1.77
   H+ + L-Lactaldehyde + NADH <=> (S)-Propane-1,2-diol + NAD+  (cytosol)

38. Maltodextrin phosphorylase (maltopentaose) (MLTP1), EC 2.4.1.1
   Maltopentaose + Phosphate <=> D-Glucose 1-phosphate + Maltotetraose  (cytosol)

39. Phosphoglucomutase (PGMT), EC 5.4.2.5
   D-Glucose 1-phosphate <=> D-Glucose 6-phosphate  (cytosol)
   Genes: WP_005936254.1

40. Maltooligosyltrehalose synthase (maltotetraose) (MOTS1)
   Maltotetraose => Maltosyltrehalose  (cytosol)

41. Maltooligosyltrehalose trehalohydrolase (maltosyltrehalose) (MOTH1)
   H2O + Maltosyltrehalose => Maltose + Trehalose  (cytosol)

42. Amylomaltase (maltopentaose) (AMALT3), EC 2.4.1.25
   Maltose + Maltopentaose => D-Glucose + Maltohexaose  (cytosol)

43. Amylomaltase (maltohexaose) (AMALT4), EC 2.4.1.25
   Maltose + Maltohexaose => D-Glucose + Maltoheptaose  (cytosol)

44. Maltose trehalose isomerase (MTI), EC 5.4.99.16
   Trehalose <=> Maltose  (cytosol)

45. Methylmalonyl-CoA mutase (MMM2), EC 5.4.99.2
   Succinyl-CoA => (R)-Methylmalonyl-CoA  (cytosol)
   Genes: WP_005939044.1 and WP_005939047.1

46. Methylmalonyl-CoA epimerase (MME), EC 5.1.99.1
   (R)-Methylmalonyl-CoA <=> (S)-Methylmalonyl-CoA  (cytosol)
   Genes: WP_005936793.1 or WP_005943116.1

47. Methylmalonyl-CoA decarboxylase (MMCD), EC 4.1.1.9
   H+ + (S)-Methylmalonyl-CoA => CO2 + Propanoyl-CoA  (cytosol)

48. Ring 1,2-phenylacetyl-CoA epoxidase (NADPH) (PACCOAE)
   H+ + NADPH + O2 + Phenylacetyl-CoA => H2O + NADP+ + Ring 1,2-epoxyphenylacetyl-CoA  (cytosol)

49. Ring 1,2-epoxyphenylacetyl-CoA isomerase (oxepin-CoA forming) (REPHACCOAI)
   Ring 1,2-epoxyphenylacetyl-CoA <=> 2-oxepin-2(3H)-ylideneacetyl-CoA  (cytosol)
   Genes: WP_051139571.1

50. Oxepin-CoA hydrolase/ 3-oxo-5,6-dehydrosuberyl-CoA semialdehyde dehydrogenase (NADP+) (OXCOAHDH)
   2-oxepin-2(3H)-ylideneacetyl-CoA + 2 H2O + NADP+ => 3-oxo-5,6-dehydrosuberyl-CoA + 2 H+ + NADPH  (cytosol)
   Genes: WP_005939671.1

51. 3-oxo-5,6-dehydrosuberyl-CoA thiolase (OXDHCOAT), EC 2.3.1.223
   3-oxo-5,6-dehydrosuberyl-CoA + CoA => 2,3-dehydroadipyl-CoA + Acetyl-CoA  (cytosol)
   Genes: WP_024332911.1 and WP_051139571.1

52. 2,3-dehydroadipyl-CoA hydratase (DHACOAH), EC 4.2.1.17
   2,3-dehydroadipyl-CoA + H2O <=> (3S)-3-Hydroxyadipyl-CoA  (cytosol)
   Genes: WP_005936266.1 or WP_005940951.1 or WP_005943316.1

53. 3-hydroxyadipyl-CoA dehydrogenase (NAD+) (HADPCOADH3), EC 1.1.1.35
   (3S)-3-Hydroxyadipyl-CoA + NAD+ <=> H+ + NADH + 3-Oxoadipyl-CoA  (cytosol)

54. Phosphoglycolate phosphatase (PGLYCP), EC 3.1.3.18
   2-Phosphoglycolate + H2O => Glycolate + Phosphate  (cytosol)
   Genes: WP_005938535.1

55. Glycolate oxidase (GLYCTO2)
   Glycolate + Ubiquinone-8 => Glyoxylate + Ubiquinol-8  (cytosol)
   Genes: WP_005944139.1

56. Glycolate oxidase (GLYCTO3)
   Glycolate + Menaquinone 8 => Glyoxylate + Menaquinol 8  (cytosol)
   Genes: WP_005944139.1

57. Glycolate oxidase (GLYCTO4)
   2-Demethylmenaquinone 8 + Glycolate => 2-Demethylmenaquinol 8 + Glyoxylate  (cytosol)
   Genes: WP_005944139.1

58. Phosphomannomutase (PMANM), EC 5.4.2.8
   D-Mannose 1-phosphate <=> D-Mannose 6-phosphate  (cytosol)
   Genes: WP_005936335.1 or WP_005943810.1

59. Mannose 6-phosphate phosphatase (MN6PP)
   H2O + D-Mannose 6-phosphate => D-Mannose + Phosphate  (cytosol)
   Genes: WP_005935314.1 or WP_024332733.1

60. Hexokinase (D-mannose:ATP) (HEX4), EC 2.7.1.7
   ATP + D-Mannose => ADP + H+ + D-Mannose 6-phosphate  (cytosol)

61. Phosphopentomutase 2 (deoxyribose) (PPM2), EC 5.4.2.7
   2-Deoxy-D-ribose 1-phosphate <=> 2-Deoxy-D-ribose 5-phosphate  (cytosol)

62. Deoxyribose-phosphate aldolase (DRPA), EC 4.1.2.4
   2-Deoxy-D-ribose 5-phosphate => Acetaldehyde + Glyceraldehyde 3-phosphate  (cytosol)
   Genes: WP_005938103.1

63. Trehalose-phosphatase (TRE6PP), EC 3.1.3.12
   H2O + Alpha,alpha'-Trehalose 6-phosphate => Phosphate + Trehalose  (cytosol)
   Genes: WP_005938089.1

64. UDPglucose 4-epimerase (UDPG4E), EC 5.1.3.2
   UDPglucose <=> UDPgalactose  (cytosol)
   Genes: WP_005937911.1 or WP_005938392.1

65. Formyl-CoA Transferase (FORCT), EC 2.8.3.16
   Formyl-CoA + Oxalate <=> Formate + Oxalyl-CoA  (cytosol)
   Genes: WP_029759797.1

66. Oxalyl-CoA decarboxylase (OXCDC), EC 4.1.1.8
   H+ + Oxalyl-CoA => CO2 + Formyl-CoA  (cytosol)

67. Ribose 5-phosphate phosphatase (R5PP)
   H2O + Alpha-D-Ribose 5-phosphate => Phosphate + D-Ribose  (cytosol)
   Genes: WP_024332733.1

68. Ribokinase (RBK), EC 2.7.1.15
   ATP + D-Ribose => ADP + H+ + Alpha-D-Ribose 5-phosphate  (cytosol)

Genes: WP_005938424.1, WP_005939662.1, WP_005940320.1, WP_005937806.1, WP_005942960.1, WP_005936878.1, WP_005937797.1, WP_005936876.1, WP_005943041.1, WP_081597817.1, WP_005936266.1, WP_005940951.1, WP_005943316.1, WP_005938103.1, WP_005944211.1, WP_024332733.1, WP_029759797.1, WP_005942210.1, WP_005937319.1, WP_005944139.1, WP_024332789.1, WP_005940597.1, WP_005935243.1, WP_005940648.1, WP_005935966.1, WP_005937472.1, WP_005937475.1, WP_005936793.1, WP_005943116.1, WP_005939044.1, WP_005939047.1, WP_005935314.1, WP_005935239.1, WP_005939671.1, WP_024332911.1, WP_051139571.1, WP_005938535.1, WP_005936254.1, WP_005936335.1, WP_005943810.1, WP_005938089.1, WP_005937911.1, WP_005938392.1